Hexose metabolism in Enterocloster bolteae 90A9

Class: Carbohydrate metabolism. Proteins placed by automatic annotation (unreviewed entries).

Member: aldose 1-epimerase (EC 5.1.3.3). Genes: HMPREF1085_01330 (R0BVF3)
  alpha-D-glucose = beta-D-glucose [RHEA:10264]
